Nitrogen metabolism in Clostridium hungatei DSM 14427
Subsystem of EMBL GEMs Clostridium hungatei DSM 14427, a genome-scale metabolic model of Clostridium hungatei DSM 14427. It holds 6 reactions and 4 genes.
The model file names no subsystems; reactions are grouped by the subsystem or pathway that their identifiers have in BiGG, VMH, KEGG or MetaCyc, so a group may be only a fragment of its pathway.

1. Allantoinase (ALLTN), EC 3.5.2.5
   Allantoin + H2O -> Allantoate + H+  (cytosol)
   Genes: WP_080065012.1 or WP_080065496.1

2. Nitric oxide reductase (rubredoxin) (NORRDX)
   2 H+ + 2 Nitric oxide + 2 Rubredoxin reduced -> H2O + Nitrous oxide + 2 Rubredoxin oxidized  (cytosol)
   Genes: WP_080066461.1 and WP_080066466.1

3. Nitrous oxide reductase (nadh) (N2OR), EC 1.7.99.6
   H+ + Nitrous oxide + NADH -> H2O + NAD+ + Nitrogen  (cytosol)

4. Nitrite Reductase (Ubiquinole-8, periplasm) (NTRIR3pp)
   3 Ubiquinol-8 [cytosol] + 2 H+ [periplasm] + Nitrite [periplasm] -> 3 Ubiquinone-8 [cytosol] + 2 H2O [periplasm] + Ammonium [periplasm]

5. Nitrite Reductase (Menaquinole-8, periplasm) (NTRIR4pp)
   3 Menaquinol 8 [cytosol] + 2 H+ [periplasm] + Nitrite [periplasm] -> 3 Menaquinone 8 [cytosol] + 2 H2O [periplasm] + Ammonium [periplasm]

6. Ureidoglycolate hydrolase (UGLYCH), EC 3.5.3.19
   2 H+ + H2O + (-)-Ureidoglycolate -> CO2 + Glyoxylate + 2 Ammonium  (cytosol)